Pathway: Biosynthesis of unsaturated fatty acids - Varroa destructor (honeybee mite)
KEGG pathway vde01040
Organism: Varroa destructor (honeybee mite) (Eukaryotes > Animals > other Arthropods > Chelicerates)
The steps and any description are KEGG's general ones. This genome's genes are matched to them by orthology.
Class: Metabolism > Lipid metabolism

[beta-Oxidation, peroxisome, VLCFA (module M00861, partly present)]
Step 1: (6Z,9Z,12Z,15Z,18Z,21Z)-Tetracosahexaenoyl-CoA => (2E,6Z,9Z,12Z,15Z,18Z,21Z)-Tetracosaheptaenoyl-CoA. (6Z,9Z,12Z,15Z,18Z,21Z)-Tetracosahexaenoyl-CoA + Oxygen <=> (2E,6Z,9Z,12Z,15Z,18Z,21Z)-Tetracosaheptaenoyl-CoA + Hydrogen peroxide (R07934, EC 1.3.3.6). Catalysed by acyl-CoA oxidase: ACOX1 (111246845), 111249275.
Step 2: (2E,6Z,9Z,12Z,15Z,18Z,21Z)-Tetracosaheptaenoyl-CoA => (3R,6Z,9Z,12Z,15Z,18Z,21Z)-3-Hydroxytetracosahexaenoyl-CoA. Reaction R07935. No gene is listed for this step.
Step 3: (3R,6Z,9Z,12Z,15Z,18Z,21Z)-3-Hydroxytetracosahexaenoyl-CoA => (6Z,9Z,12Z,15Z,18Z,21Z)-3-Oxotetracosahexaenoyl-CoA. Reaction R07936. No gene is listed for this step.
Step 4: (6Z,9Z,12Z,15Z,18Z,21Z)-3-Oxotetracosahexaenoyl-CoA => (4Z,7Z,10Z,13Z,16Z,19Z)-Docosahexaenoyl-CoA. (4Z,7Z,10Z,13Z,16Z,19Z)-Docosahexaenoyl-CoA + Acetyl-CoA <=> CoA + (6Z,9Z,12Z,15Z,18Z,21Z)-3-Oxotetracosahexaenoyl-CoA (R07937, EC 2.3.1.176). Catalysed by sterol carrier protein 2: 111255316, 111242913.
Step 5: New starting compound: (6Z,9Z,12Z,15Z,18Z)-Tetracosapentaenoyl-CoA => (2E,6Z,9Z,12Z,15Z,18Z)-Tetracosahexaenoyl-CoA. (6Z,9Z,12Z,15Z,18Z)-Tetracosapentaenoyl-CoA + Oxygen <=> (2E,6Z,9Z,12Z,15Z,18Z)-Tetracosahexaenoyl-CoA + Hydrogen peroxide (R07950, EC 1.3.3.6). Catalysed by acyl-CoA oxidase: ACOX1, 111249275.
Step 6: (2E,6Z,9Z,12Z,15Z,18Z)-Tetracosahexaenoyl-CoA => (3R,6Z,9Z,12Z,15Z,18Z)-3-Hydroxytetracosapentaenoyl-CoA. Reaction R07951. No gene is listed for this step.
Step 7: (3R,6Z,9Z,12Z,15Z,18Z)-3-Hydroxytetracosapentaenoyl-CoA => (6Z,9Z,12Z,15Z,18Z)-3-Oxotetracosapentaenoyl-CoA. Reaction R07952. No gene is listed for this step.
Step 8: (6Z,9Z,12Z,15Z,18Z)-3-Oxotetracosapentaenoyl-CoA => (4Z,7Z,10Z,13Z,16Z)-Docosapentaenoyl-CoA. (4Z,7Z,10Z,13Z,16Z)-Docosapentaenoyl-CoA + Acetyl-CoA <=> CoA + (6Z,9Z,12Z,15Z,18Z)-3-Oxotetracosapentaenoyl-CoA (R07953, EC 2.3.1.176). Catalysed by sterol carrier protein 2: 111255316, 111242913.

[Further reactions]
- Palmitoyl-CoA => 3-Oxostearoyl-CoA + CO2 + CoA. Malonyl-CoA + Palmitoyl-CoA <=> 3-Oxostearoyl-CoA + CoA + CO2 (R07758, EC 2.3.1.199). Catalysed by elongation of very long chain fatty acids protein 6: Baldspot (111243266).
- 3-Oxostearoyl-CoA + NADPH + H+ => NADP+ + 3-Hydroxyoctadecanoyl-CoA. 3-Oxostearoyl-CoA + NADPH + H+ <=> 3-Hydroxyoctadecanoyl-CoA + NADP+ (R07759, EC 1.1.1.330). Catalysed by 17beta-estradiol 17-dehydrogenase / very-long-chain 3-oxoacyl-CoA reductase: 111245920.
- 3-Hydroxyoctadecanoyl-CoA => (2E)-Octadecenoyl-CoA. 3-Hydroxyoctadecanoyl-CoA <=> (2E)-Octadecenoyl-CoA + H2O (R07760, EC 4.2.1.134). Catalysed by very-long-chain (3R)-3-hydroxyacyl-CoA dehydratase: Hacd1 (111244902), Hacd2 (111248104).
- NADPH + H+ + (2E)-Octadecenoyl-CoA => Stearoyl-CoA. (2E)-Octadecenoyl-CoA + NADPH + H+ <=> Stearoyl-CoA + NADP+ (R07761, EC 1.3.1.93). Catalysed by very-long-chain enoyl-CoA reductase: Sc2 (111245145).
- Stearoyl-CoA => Oleoyl-CoA. Stearoyl-CoA + 2 Ferrocytochrome b5 + Oxygen + 2 H+ <=> Oleoyl-CoA + 2 Ferricytochrome b5 + 2 H2O (R02222, EC 1.14.19.1). Catalysed by stearoyl-CoA desaturase (Delta-9 desaturase): 111251765, 111252596, 111244774, 111245711, 111249178, 111249362, 111250618.
- Palmitoyl-CoA => Palmitoleoyl-CoA. Palmitoyl-CoA + 2 Ferrocytochrome b5 + Oxygen + 2 H+ <=> Palmitoleoyl-CoA + 2 Ferricytochrome b5 + 2 H2O (R12173, EC 1.14.19.1). Catalysed by stearoyl-CoA desaturase (Delta-9 desaturase): 111251765, 111252596, 111244774, 111245711, 111249178, 111249362, 111250618.

[Other genes on the map]
- 111248785: elongation of very long chain fatty acids protein 4-like [K10247; EC 2.3.1.199]
- 111252468: elongation of very long chain fatty acids protein 2-like [K10205; EC 2.3.1.199]
- 111243262: elongation of very long chain fatty acids protein 4-like [K10249; EC 2.3.1.199]
- 111252228: elongation of very long chain fatty acids protein 4-like [K10249; EC 2.3.1.199]
- 111245104: elongation of very long chain fatty acids protein AAEL008004-like [K10249; EC 2.3.1.199]
- 111245155: elongation of very long chain fatty acids protein 4-like [K10249; EC 2.3.1.199]
- 111253930: elongation of very long chain fatty acids protein AAEL008004-like isoform X1 [K10249; EC 2.3.1.199]
- 111254326: elongation of very long chain fatty acids protein 7-like [K10249; EC 2.3.1.199]
- 111247560: elongation of very long chain fatty acids protein AAEL008004-like isoform X1 [K10249; EC 2.3.1.199]
- 111255421: elongation of very long chain fatty acids protein AAEL008004-like [K10249; EC 2.3.1.199]
- 111249590: elongation of very long chain fatty acids protein 7-like [K10249; EC 2.3.1.199]
- 111242847: elongation of very long chain fatty acids protein 4-like [K10249; EC 2.3.1.199]
- 111250909: elongation of very long chain fatty acids protein AAEL008004-like [K10249; EC 2.3.1.199]
- 111252227: elongation of very long chain fatty acids protein 5-like [K10244; EC 2.3.1.199]
- 111246268: elongation of very long chain fatty acids protein 4-like isoform X1 [K10244; EC 2.3.1.199]
- 111242988: elongation of very long chain fatty acids protein 5-like [K10244; EC 2.3.1.199]
- 111253140: elongation of very long chain fatty acids protein 7-like isoform X1 [K10250; EC 2.3.1.199]
- 111255006: elongation of very long chain fatty acids protein 7-like [K10250; EC 2.3.1.199]
- 111249292: elongation of very long chain fatty acids protein 7-like [K10250; EC 2.3.1.199]

[Modules complete in this genome]
- Fatty acid elongation in endoplasmic reticulum (M00415)
